A KEGG organism pathway
Organism: Delftia acidovorans (Prokaryotes > Bacteria > Betaproteobacteria > Delftia)
Projected from a reference pathway through KEGG orthologs, so not all of it need apply to this organism.

Reaction sequence 1:
(1) L-Glutamate => L-Glutamyl-tRNA(Glu). tRNA(Glu) + L-Glutamate + ATP <=> L-Glutamyl-tRNA(Glu) + Diphosphate + AMP (R05578, EC 6.1.1.17). Catalysed by glutamyl-tRNA synthetase: Daci_4767.
(2) L-Glutamyl-tRNA(Glu) => (S)-4-Amino-5-oxopentanoate. L-Glutamyl-tRNA(Glu) + NADPH + H+ <=> (S)-4-Amino-5-oxopentanoate + tRNA(Glu) + NADP+ (R04109, EC 1.2.1.70). Catalysed by glutamyl-tRNA reductase: Daci_5475.
(3) (S)-4-Amino-5-oxopentanoate => 5-Aminolevulinate. 5-Aminolevulinate <=> (S)-4-Amino-5-oxopentanoate (R02272, EC 5.4.3.8). Catalysed by glutamate-1-semialdehyde 2,1-aminomutase: Daci_1569.
(4) 5-Aminolevulinate => Porphobilinogen. 2 5-Aminolevulinate <=> Porphobilinogen + 2 H2O (R00036, EC 4.2.1.24). Catalysed by porphobilinogen synthase: Daci_0380.
(5) Porphobilinogen => Hydroxymethylbilane. 4 Porphobilinogen + H2O <=> Hydroxymethylbilane + 4 Ammonia (R00084, EC 2.5.1.61). Catalysed by hydroxymethylbilane synthase: Daci_2232.
(6) Hydroxymethylbilane => Uroporphyrinogen III. Hydroxymethylbilane <=> Uroporphyrinogen III + H2O (R03165, EC 4.2.1.75). Catalysed by uroporphyrinogen-III synthase: Daci_2231.
(7) Uroporphyrinogen III => Coproporphyrinogen III. Uroporphyrinogen III <=> Coproporphyrinogen III + 4 CO2 (R03197, EC 4.1.1.37). Catalysed by uroporphyrinogen decarboxylase: Daci_0566.
(8) Coproporphyrinogen III => Protoporphyrinogen IX. Coproporphyrinogen III + Oxygen <=> Protoporphyrinogen IX + 2 CO2 + 2 H2O (R03220, EC 1.3.3.3). Catalysed by coproporphyrinogen III oxidase: Daci_3523. Alternatively: Coproporphyrinogen III + 2 S-Adenosyl-L-methionine <=> Protoporphyrinogen IX + 2 CO2 + 2 L-Methionine + 2 5'-Deoxyadenosine (R06895, EC 1.3.98.3). Catalysed by oxygen-independent coproporphyrinogen III oxidase: Daci_1478, Daci_2783.
(9) Protoporphyrinogen IX => Protoporphyrin. Protoporphyrinogen IX + 3 Acceptor <=> Protoporphyrin + 3 Reduced acceptor (R12605, EC 1.3.99.-). Catalysed by protoporphyrinogen IX oxidase: Daci_0381.
(10) Protoporphyrin => Heme. Protoporphyrin + Fe2+ <=> Heme + 2 H+ (R00310, EC 4.98.1.1). Catalysed by protoporphyrin/coproporphyrin ferrochelatase: Daci_2562.

Reaction sequence 2:
(1) Uroporphyrinogen III => Precorrin 2. 2 S-Adenosyl-L-methionine + Uroporphyrinogen III <=> 2 S-Adenosyl-L-homocysteine + Precorrin 2 (R03194, EC 2.1.1.107). Catalysed by uroporphyrin-III C-methyltransferase: Daci_2368; uroporphyrin-III C-methyltransferase: Daci_2230.
(2) Precorrin 2 => Precorrin 3A. S-Adenosyl-L-methionine + Precorrin 2 <=> S-Adenosyl-L-homocysteine + Precorrin 3A + H+ (R03948, EC 2.1.1.130). Catalysed by precorrin-2/cobalt-factor-2 C20-methyltransferase: Daci_5849.
(3) Precorrin 3A => Precorrin 3B. Precorrin 3A + Oxygen + NADH + H+ <=> Precorrin 3B + NAD+ + H2O (R05217, EC 1.14.13.83). Catalysed by precorrin-3B synthase: Daci_5851.
(4) Precorrin 3B => Precorrin 4. S-Adenosyl-L-methionine + Precorrin 3B <=> S-Adenosyl-L-homocysteine + Precorrin 4 (R05180, EC 2.1.1.131). Catalysed by precorrin-3B C17-methyltransferase / cobalt-factor III methyltransferase: Daci_5848.
(5) Precorrin 4 => Precorrin 5. S-Adenosyl-L-methionine + Precorrin 4 <=> S-Adenosyl-L-homocysteine + Precorrin 5 (R05181, EC 2.1.1.133). Catalysed by precorrin-4/cobalt-precorrin-4 C11-methyltransferase: Daci_5844.
(6) Precorrin 5 => Precorrin 6X. Precorrin 6X + Acetate + S-Adenosyl-L-homocysteine <=> Precorrin 5 + S-Adenosyl-L-methionine + H2O (R05219, EC 2.1.1.152). Catalysed by precorrin-6A synthase: Daci_5843.
(7) Precorrin 6X => Precorrin 6Y. Precorrin 6Y + NADP+ <=> Precorrin 6X + NADPH + H+ (R05150, EC 1.3.1.54). Catalysed by precorrin-6A/cobalt-precorrin-6A reductase: Daci_5847.
(8) Precorrin 6Y => Precorrin 8X. 2 S-Adenosyl-L-methionine + Precorrin 6Y <=> 2 S-Adenosyl-L-homocysteine + Precorrin 8X + CO2 (R05149, EC 2.1.1.132). Catalysed by precorrin-6B C5,15-methyltransferase / cobalt-precorrin-6B C5,C15-methyltransferase: Daci_5846.
(9) Precorrin 8X <=> Hydrogenobyrinate (R05177, EC 5.4.99.61). Catalysed by precorrin-8X/cobalt-precorrin-8 methylmutase: Daci_5850.
(10) Hydrogenobyrinate => Hydrogenobyrinate a,c diamide. Hydrogenobyrinate + 2 L-Glutamine + 2 ATP + 2 H2O <=> Hydrogenobyrinate a,c diamide + 2 Orthophosphate + 2 L-Glutamate + 2 ADP (R05224, EC 6.3.5.9). Catalysed by cobyrinic acid a,c-diamide synthase: Daci_2790.
(11) Hydrogenobyrinate a,c diamide => Cob(II)yrinate a,c diamide. Hydrogenobyrinate a,c diamide + Cobalt ion + ATP + H2O <=> Cob(II)yrinate a,c diamide + Orthophosphate + ADP + H+ (R05227, EC 6.6.1.2). Catalysed by cobaltochelatase CobN: Daci_5746; cobaltochelatase CobS: Daci_1994; cobaltochelatase CobT: Daci_1995.

Reaction sequence 3:
(1) Cob(II)yrinate a,c diamide => Adenosyl cobyrinate a,c diamide. 2 ATP + 2 Cob(II)yrinate a,c diamide + [Reduced NADPH---hemoprotein reductase] <=> 2 Triphosphate + 2 Adenosyl cobyrinate a,c diamide + [Oxidized NADPH---hemoprotein reductase] (R12184, EC 2.5.1.17). Catalysed by cob(I)alamin adenosyltransferase: Daci_0066; cob(I)alamin adenosyltransferase: Daci_2802.
(2) Adenosyl cobyrinate a,c diamide => Adenosyl cobyrinate hexaamide. Adenosyl cobyrinate a,c diamide + 4 L-Glutamine + 4 ATP + 4 H2O <=> Adenosyl cobyrinate hexaamide + 4 L-Glutamate + 4 Orthophosphate + 4 ADP (R05225, EC 6.3.5.10). Catalysed by adenosylcobyric acid synthase: Daci_2806.
(3) Adenosyl cobyrinate hexaamide => Adenosyl cobinamide. ATP + Adenosyl cobyrinate hexaamide + (R)-1-Aminopropan-2-ol <=> ADP + Orthophosphate + Adenosyl cobinamide (R07302, EC 6.3.1.10). Catalysed by adenosylcobinamide-phosphate synthase: Daci_2804, Daci_5340.
(4) Adenosyl cobinamide => Adenosyl cobinamide phosphate. Adenosyl cobinamide + ATP <=> Adenosyl cobinamide phosphate + ADP (R05221, EC 2.7.1.156). Catalysed by adenosylcobinamide kinase / adenosylcobinamide-phosphate guanylyltransferase: Daci_2791. Alternatively: Adenosyl cobinamide + GTP <=> Adenosyl cobinamide phosphate + GDP (R06558, EC 2.7.1.156). Catalysed by adenosylcobinamide kinase / adenosylcobinamide-phosphate guanylyltransferase: Daci_2791.
Alternative to steps 3-4: Adenosyl cobyrinate hexaamide => Adenosyl cobinamide phosphate. Adenosyl cobyrinate hexaamide + D-1-Aminopropan-2-ol O-phosphate + ATP <=> Adenosyl cobinamide phosphate + ADP + Orthophosphate (R06529, EC 6.3.1.10). Catalysed by adenosylcobinamide-phosphate synthase: Daci_2804, Daci_5340.
(5) Adenosyl cobinamide phosphate => Adenosine-GDP-cobinamide. Adenosyl cobinamide phosphate + GTP <=> Adenosine-GDP-cobinamide + Diphosphate (R05222, EC 2.7.7.62). Catalysed by adenosylcobinamide kinase / adenosylcobinamide-phosphate guanylyltransferase: Daci_2791.
(6) New starting compound: Dimethylbenzimidazole => N1-(5-Phospho-alpha-D-ribosyl)-5,6-dimethylbenzimidazole. Nicotinate D-ribonucleotide + Dimethylbenzimidazole <=> Nicotinate + N1-(5-Phospho-alpha-D-ribosyl)-5,6-dimethylbenzimidazole + H+ (R04148, EC 2.4.2.21). Catalysed by nicotinate-nucleotide--dimethylbenzimidazole phosphoribosyltransferase: Daci_2816.
(7) N1-(5-Phospho-alpha-D-ribosyl)-5,6-dimethylbenzimidazole => alpha-Ribazole. N1-(5-Phospho-alpha-D-ribosyl)-5,6-dimethylbenzimidazole + H2O <=> alpha-Ribazole + Orthophosphate (R04594, EC 3.1.3.73). Catalysed by alpha-ribazole phosphatase: Daci_5687.
(8) Adenosine-GDP-cobinamide + alpha-Ribazole => Cobamide coenzyme. Cobamide coenzyme + GMP <=> Adenosine-GDP-cobinamide + alpha-Ribazole (R05223, EC 2.7.8.26). Catalysed by adenosylcobinamide-GDP ribazoletransferase: Daci_5686.

Reaction sequence 4 (genes listed for only part of it):
(1) Uroporphyrinogen III => Precorrin 2. Reaction R03194 (Daci_2368, Daci_2230), as in step 1 of reaction sequence 2.
(2) Precorrin 2 => Sirohydrochlorin. Reaction R03947. No gene is listed for this step.
(3) Sirohydrochlorin => Cobalt-sirohydrochlorin. Sirohydrochlorin + Cobalt ion <=> Cobalt-sirohydrochlorin + 2 H+ (R05807, EC 4.99.1.3). Catalysed by sirohydrochlorin cobaltochelatase: Daci_3536.
(4) Cobalt-sirohydrochlorin => Cobalt-factor III. Cobalt-sirohydrochlorin + S-Adenosyl-L-methionine <=> Cobalt-factor III + S-Adenosyl-L-homocysteine (R05808, EC 2.1.1.151). Catalysed by precorrin-2/cobalt-factor-2 C20-methyltransferase: Daci_5849.
(5) Cobalt-factor III => Cobalt-precorrin 4. S-Adenosyl-L-methionine + Cobalt-factor III + Reduced acceptor <=> S-Adenosyl-L-homocysteine + Cobalt-precorrin 4 + Acceptor (R11580, EC 2.1.1.272). Catalysed by precorrin-3B C17-methyltransferase / cobalt-factor III methyltransferase: Daci_5848.
(6) Cobalt-precorrin 4 => Cobalt-precorrin 5A. Cobalt-precorrin 4 + S-Adenosyl-L-methionine <=> Cobalt-precorrin 5A + S-Adenosyl-L-homocysteine (R05810, EC 2.1.1.271). Catalysed by precorrin-4/cobalt-precorrin-4 C11-methyltransferase: Daci_5844.
(7) Cobalt-precorrin 5A => Cobalt-precorrin 5B. Cobalt-precorrin 5A + H2O <=> Cobalt-precorrin 5B + Acetaldehyde (R07772, EC 3.7.1.12). Catalysed by cobalt-precorrin 5A hydrolase: Daci_5845.
(8) Cobalt-precorrin 5B => Cobalt-precorrin 6. Reaction R07773. No gene is listed for this step.
(9) Cobalt-precorrin 6 => Cobalt-dihydro-precorrin 6. Cobalt-precorrin 6 + NADH + H+ <=> Cobalt-dihydro-precorrin 6 + NAD+ (R05812, EC 1.3.1.106). Catalysed by precorrin-6A/cobalt-precorrin-6A reductase: Daci_5847.
(10) Cobalt-dihydro-precorrin 6 => Cobalt-precorrin 7. Cobalt-dihydro-precorrin 6 + S-Adenosyl-L-methionine <=> Cobalt-precorrin 7 + S-Adenosyl-L-homocysteine + CO2 (R07774, EC 2.1.1.196). Catalysed by precorrin-6B C5,15-methyltransferase / cobalt-precorrin-6B C5,C15-methyltransferase: Daci_5846.
(11) Cobalt-precorrin 7 => Cobalt-precorrin 8. Cobalt-precorrin 7 + S-Adenosyl-L-methionine <=> Cobalt-precorrin 8 + S-Adenosyl-L-homocysteine (R07775, EC 2.1.1.289). Catalysed by precorrin-6B C5,15-methyltransferase / cobalt-precorrin-6B C5,C15-methyltransferase: Daci_5846.
(12) Cobalt-precorrin 8 <=> Cobyrinate (R05814, EC 5.4.99.60). Catalysed by precorrin-8X/cobalt-precorrin-8 methylmutase: Daci_5850.
(13) Cobyrinate => Cob(II)yrinate a,c diamide. Cobyrinate + 2 L-Glutamine + 2 ATP + 2 H2O <=> Cob(II)yrinate a,c diamide + 2 L-Glutamate + 2 ADP + 2 Orthophosphate (R05815, EC 6.3.5.11). Catalysed by cobyrinic acid a,c-diamide synthase: Daci_2790.

Further reactions:
Coproporphyrin III => Fe-coproporphyrin III. Fe-coproporphyrin III + 2 H+ <=> Coproporphyrin III + Fe2+ (R11329, EC 4.99.1.9). Catalysed by protoporphyrin/coproporphyrin ferrochelatase: Daci_2562.
Cob(I)yrinate a,c diamide => Adenosyl cobyrinate a,c diamide. Cob(I)yrinate a,c diamide + ATP <=> Adenosyl cobyrinate a,c diamide + Triphosphate (R05220, EC 2.5.1.17). Catalysed by cob(I)alamin adenosyltransferase: Daci_0066; cob(I)alamin adenosyltransferase: Daci_2802.
Uroporphyrinogen I => Coproporphyrinogen I. Uroporphyrinogen I <=> Coproporphyrinogen I + 4 CO2 (R04972, EC 4.1.1.37). Catalysed by uroporphyrinogen decarboxylase: Daci_0566.
Protoporphyrin => Magnesium protoporphyrin. ATP + Protoporphyrin + Magnesium cation + H2O <=> ADP + Orthophosphate + Magnesium protoporphyrin + 2 H+ (R03877, EC 6.6.1.1). Catalysed by magnesium chelatase subunit I: Daci_5745.
Fe2+ => Fe3+. Oxygen + 4 Fe2+ + 4 H+ <=> 4 Fe3+ + 2 H2O (R00078, EC 1.16.3.1). Catalysed by bacterioferritin: Daci_0888, Daci_2757, Daci_5073.
Heme => Heme O. Heme + H2O + trans,trans-Farnesyl diphosphate <=> Heme O + Diphosphate (R07411, EC 2.5.1.141). Catalysed by heme o synthase: Daci_4064.
Heme O => Heme A. Heme O + H2O + 2 Acceptor <=> Heme A + 2 Reduced acceptor (R07412, EC 1.17.99.9). Catalysed by heme a synthase: Daci_4065.
Heme => Biliverdin-IX-delta + Fe2+. Heme + 3 Reduced acceptor + 3 Oxygen <=> Biliverdin-IX-delta + CO + Fe2+ + 3 Acceptor + 3 H2O (R11816, EC 1.14.99.58). Catalysed by heme oxygenase (biliverdin-IX-beta and delta-forming): Daci_4546.
Heme => Biliverdin-IX-beta + Fe2+. Heme + 3 Reduced acceptor + 3 Oxygen <=> Biliverdin-IX-beta + CO + Fe2+ + 3 Acceptor + 3 H2O (R11817, EC 1.14.99.58). Catalysed by heme oxygenase (biliverdin-IX-beta and delta-forming): Daci_4546.
Cob(I)alamin => Cobamide coenzyme. ATP + Cob(I)alamin <=> Triphosphate + Cobamide coenzyme (R01492, EC 2.5.1.17). Catalysed by cob(I)alamin adenosyltransferase: Daci_0066; cob(I)alamin adenosyltransferase: Daci_2802.
Cobinamide => Adenosyl cobinamide. ATP + Cobinamide <=> Triphosphate + Adenosyl cobinamide (R07268, EC 2.5.1.17). Catalysed by cob(I)alamin adenosyltransferase: Daci_0066; cob(I)alamin adenosyltransferase: Daci_2802.

The pathway described above: Porphyrin metabolism - Delftia acidovorans
KEGG pathway dac00860
Class: Metabolism > Metabolism of cofactors and vitamins

Porphyrins are a group of chemical compounds with the backbone ring structure consisting of four linked pyrrole units. Metal complexes of porphyrins, as well as those of corrinoids with the one-carbon shorter ring structure, play important biological roles. They include iron-containing heme, magnesium-containing chlorophyll, nickel-containing coenzyme F430 and cobalt-containing cobamide (such as vitamin B12 coenzyme) as shown in this map.

Modules complete in this genome:
Heme biosynthesis, plants and bacteria, glutamate => heme (M00121)
Cobalamin biosynthesis, cobyrinate a,c-diamide => cobalamin (M00122)
Cobalamin biosynthesis, aerobic, uroporphyrinogen III => precorrin 2 => cobyrinate a,c-diamide (M00925)
